# Vitamin B6 metabolism - Sulfurimonas diazotrophicus
KEGG pathway sdiz00750
Organism: Sulfurimonas diazotrophicus (Prokaryotes > Bacteria > Campylobacterota > Sulfurimonas)
Derived from the reference map by orthology, which does not show that the pathway is active here.
Only part of this genome's gene assignments is listed here.
Class: Metabolism > Metabolism of cofactors and vitamins

Reactions:
* O-Phospho-4-hydroxy-L-threonine => 2-Amino-3-oxo-4-phosphonooxybutyrate. O-Phospho-4-hydroxy-L-threonine + NAD+ <=> 2-Amino-3-oxo-4-phosphonooxybutyrate + NADH + H+ (R05681, EC 1.1.1.262). Catalysed by 4-hydroxythreonine-4-phosphate dehydrogenase: pdxA (WCY31_05900).
* 2-Amino-3-oxo-4-phosphonooxybutyrate => 3-Amino-2-oxopropyl phosphate. 2-Amino-3-oxo-4-phosphonooxybutyrate <=> 3-Amino-2-oxopropyl phosphate + CO2 (R07406, EC 1.1.1.262). Catalysed by 4-hydroxythreonine-4-phosphate dehydrogenase: pdxA.
* O-Phospho-4-hydroxy-L-threonine => 4-Hydroxy-L-threonine. O-Phospho-4-hydroxy-L-threonine + H2O <=> 4-Hydroxy-L-threonine + Orthophosphate (R05086, EC 4.2.3.1). Catalysed by threonine synthase: thrC (WCY31_07105).
